Sec pathway in Candidatus Izimaplasma bacterium HR1

Genome GCA_000755705.1 (Mycoplasmota); 6 of 9 orthologous groups present.

- SecA, Preprotein translocase subunit SecA (COG0653): KQ51_00909 (AIO18789.1, 832 aa)
- SecE, Preprotein translocase subunit SecE (COG0690): KQ51_00160 (AIO18063.1, 143 aa)
- SecY, Preprotein translocase subunit SecY (COG0201): KQ51_00210 (AIO18113.1, 437 aa)
- Srp, Signal recognition particle GTPase Srp/Ffh (COG0541): KQ51_00101 (AIO18005.1, 468 aa)
- FtsY, Signal recognition particle GTPase FtsY (COG0552): KQ51_00103 (AIO18007.1, 322 aa)
- YidC, Membrane protein insertase Oxa1/YidC/SpoIIIJ (COG0706): KQ51_00393 (AIO18281.1, 311 aa)
Not found in this genome: SecB (COG1952), SecG (COG1314), Oxa1 (COG1422)
